A KEGG organism pathway
Organism: Aphidius gifuensis (Eukaryotes > Animals > Insects > Hymenoptera)
The steps and any description are KEGG's general ones. This genome's genes are matched to them by orthology.

[Interactions and regulation (reference wiring, genes placed by orthology)]
- The complex of Abi + HSPC300 + Hem + Sra-1 activates Arpc5 group (Arpc5, Arpc4, Arpc3A, Arpc1, Arp3, Arp2, Arpc2).
- Arpc5 group activates Arp1 group (Arp1, 122848765 [ACTB_G1], 122855970 [ACTB_G1], 122855973 [ACTB_G1], 122855974 [ACTB_G1]).
- wg group (wg, Wnt2, Wnt10, 122850147 [WNT4], 122852821 [WNT6], 122857592 [WNT11]) activates the complex of arr + fz2 group (fz2, fz, 122851200 [FZD9_10], 122847616 [FZD4]).
- The complex of arr + fz2 group activates dsh.
- dsh inhibits the complex of 122852093 [GSK3B] + Axn + 122849324 [APC]/122855583 [APC].
- 122850229 [CDH23] dissociates from p120ctn and 122855101 [CTNNB1]/122855183 [CTNNB1].
- p120ctn activates Vav.
- p120ctn inhibits Rho1.
- Vav activates Cdc42 and Mtl group (Mtl, 122849605 [RAC1], 122850312 [RAC1], 122850635 [RAC1], 122850636 [RAC1], 122850639 [RAC1], 122850640 [RAC1], 122850715 [RAC1], 122850716 [RAC1], 122850718 [RAC1], 122850720 [RAC1], 122860582 [RAC1]).
- Rho1 activates 122852758 [ROCK1].
- 122852758 [ROCK1] indirectly activates 122856282 [IKBKA].
- 122856282 [IKBKA] activates cact by phosphorylation.
- cact dissociates from the complex of Rel + 122848214 [RELA]/122849362 [RELA].
- 122855101 [CTNNB1]/122855183 [CTNNB1] indirectly activates 122855101 [CTNNB1]/122855183 [CTNNB1].
- 122855101 [CTNNB1]/122855183 [CTNNB1] dissociates from alpha-Cat/122853560 [CTNNA].
- 122855101 [CTNNB1]/122855183 [CTNNB1] activates the complex of 122855368 [TCF7L2] + 122859093 [EP300].
- alpha-Cat/122853560 [CTNNA] inhibits 122856282 [IKBKA].
- 122852093 [GSK3B] inhibits 122855101 [CTNNB1]/122855183 [CTNNB1] by phosphorylation.
- Axn activates the complex of 122852093 [GSK3B] + 122849324 [APC]/122855583 [APC] + 122847434 [CSNK1A] group (122847434 [CSNK1A], 122847436 [CSNK1A], 122847439 [CSNK1A], 122847907 [CSNK1A]).
- 122850229 [CDH23] binds 122855101 [CTNNB1]/122855183 [CTNNB1] and p120ctn.
- 122850229 [CDH23] activates Egfr and Cad96Ca.
- p120ctn activates RhoGAPp190.
- RhoGAPp190 inhibits Rho1.
- 122855101 [CTNNB1]/122855183 [CTNNB1] binds alpha-Cat/122853560 [CTNNA].
- alpha-Cat/122853560 [CTNNA] binds jub, Arp1 group and cno group (cno, pyd, Vinc, Actn).
- alpha-Cat/122853560 [CTNNA] activates the complex of kibra + Mer.
- jub indirectly activates the complex of scalloped + yki.
- jub inhibits the complex of wts + mats.
- The complex of wts + mats inhibits the complex of scalloped + yki by phosphorylation.
- cno group binds Arp1 group.
- kibra activates the complex of wts + mats.
- Mer activates the complex of 122855932 [SAV1] + hpo.
- The complex of 122855932 [SAV1] + hpo activates wts by phosphorylation.
- Tao activates lic by phosphorylation.
- lic activates 122852819 [P38] by phosphorylation.
- 122852819 [P38] activates Tao.
- Egfr indirectly activates Ras64B group (Ras64B, 122849310 [MRAS], 122858226 [KRAS], 122858231 [KRAS], 122858395 [KRAS]).
- Dsor1 activates rl by phosphorylation.
- The complex of Abi + HSPC300 + Hem + Sra-1 activates Arpc5 group.
- Arp1 group indirectly activates Lcch3/Rdl/122852241 [GABRA].
- 122854877 [SHOC2] activates Ras64B group.
- Cad99C binds 122850229 [CDH23].
- 122850229 [CDH23] binds Cad99C.
- Cad99C binds the complex of Lhfpl + 122860401 [TMIE] + 122852293 [TMC]/122856981 [TMC]/122860933 [TMC] + Cib2.
- wg group activates the complex of arr + fz2 group.
- The complex of arr + fz2 group indirectly activates 122855101 [CTNNB1]/122855183 [CTNNB1].
- 122855101 [CTNNB1]/122855183 [CTNNB1] activates the complex of 122855368 [TCF7L2] + 122859093 [EP300].
- ds binds ft.
- ft binds 122847404 [RERE].
- stan binds the complex of stan + Vang.
- kug binds 122847404 [RERE], Abi group (Abi, Hem, Sra-1, HSPC300) and ena.
- Vang activates 122850086 [PRICKLE].
- 122857592 [WNT11] activates the complex of stan + fz2 group.
- The complex of stan + fz2 group activates the complex of dsh + dgo.
- The complex of dsh + dgo activates DAAM.
- The complex of dsh + dgo indirectly activates Mtl group.
- DAAM dissociates from Rho1.
- Rho1 indirectly activates bsk.
- Mtl group indirectly activates bsk.

[Genes]
- 122850229: cadherin-23-like isoform X1 [K06813]
- p120ctn (122856983): catenin delta-2 isoform X1 [K23491]
- Vav (122856751): protein vav isoform X1 [K05730]
- Cdc42 (122856883): cdc42 homolog [K04393]
- 122849605: ras-related protein Rac1 [K04392]
- 122850312: LOW QUALITY PROTEIN: ras-related C3 botulinum toxin substrate 1-like [K04392]
- 122850635: ras-related C3 botulinum toxin substrate 1-like [K04392]
- 122850636: ras-related C3 botulinum toxin substrate 1-like [K04392]
- 122850639: ras-related protein Rac1-like [K04392]
- 122850640: ras-related protein Rac1-like [K04392]
- 122850715: ras-related C3 botulinum toxin substrate 1-like [K04392]
- 122850716: ras-related protein Rac1-like [K04392]
- 122850718: ras-related protein Rac1-like [K04392]
- 122850720: ras-related protein Rac1-like [K04392]
- Mtl (122854387): ras-related C3 botulinum toxin substrate 1 isoform X1 [K04392]
- 122860582: ras-like GTP-binding protein RhoL [K04392]
- Rho1 (122857675): ras-like GTP-binding protein Rho1 isoform X1 [K04513]
- 122852758: LOW QUALITY PROTEIN: rho-associated protein kinase 1-like [K04514; EC 2.7.11.39]
- 122855101: armadillo segment polarity protein-like [K02105]
- 122855183: armadillo segment polarity protein isoform X1 [K02105]
- 122850147: protein Wnt-1-like [K00408]
- 122852821: protein Wnt-6-like [K00445]
- Wnt2 (122854575): protein Wnt-7b [K00572]
- Wnt10 (122852811): protein Wnt-10b [K01357]
- 122857592: protein Wnt-11b-2-like [K01384]
- wg (122852813): protein Wnt-1 isoform X1 [K03209]
- 122847616: frizzled-4 [K02354]
- fz2 (122847448): frizzled-2 [K02375]
- fz (122860570): frizzled-2 [K02432]
- 122851200: frizzled-10-A-like [K02842]
- arr (122859263): low-density lipoprotein receptor-related protein 6 [K03068]
- dsh (122856772): segment polarity protein dishevelled homolog DVL-3 isoform X1 [K02353]
- 122852093: glycogen synthase kinase-3 beta isoform X1 [K03083; EC 2.7.11.26]
- Axn (122857815): axin isoform X1 [K04385]
- 122849324: adenomatous polyposis coli homolog [K02085]
- 122855583: protein PF14_0175-like isoform X1 [K02085]
- 122855368: uncharacterized protein LOC122855368 isoform X1 [K04491]
- 122859093: histone lysine acetyltransferase CREBBP isoform X1 [K04498; EC 2.3.1.48]
- alpha-Cat (122852207): catenin alpha isoform X1 [K05691]
- 122853560: catenin alpha-like [K05691]
- 122856282: inhibitor of nuclear factor kappa-B kinase subunit alpha-like [K04467; EC 2.7.11.10]
- cact (122851834): NF-kappa-B inhibitor cactus-like [K04734]
- 122848214: embryonic polarity protein dorsal-like [K04735]
- 122849362: putative transcription factor p65 homolog [K04735]
- Rel (122853155): nuclear factor NF-kappa-B p105 subunit [K02580]
- kibra (122858944): protein kibra isoform X1 [K16685]
- Mer (122859295): merlin [K16684]
- mats (122854562): MOB kinase activator 1B isoform X1 [K06685]
- wts (122855989): serine/threonine-protein kinase Warts-like isoform X1 [K08791; EC 2.7.11.1]
- hpo (122855811): serine/threonine-protein kinase hippo isoform X1 [K04412]
- 122855932: scaffold protein salvador-like isoform X1 [K16686]
- yki (122853688): transcriptional coactivator yorkie [K16687]
- scalloped (122859504): protein scalloped isoform X1 [K09448]
- jub (122850518): LIM domain-containing protein jub [K16682]
- 122848765: actin, clone 403-like [K05692]
- Arp1 (122850281): actin-5C [K05692]
- 122855970: actin, clone 205-like [K05692]
- 122855973: actin, muscle [K05692]
- 122855974: actin, clone 205-like [K05692]
- cno (122852983): afadin isoform X1 [K05702]
- pyd (122854619): tight junction protein ZO-1 isoform X1 [K05701]
- Vinc (122849746): vinculin isoform X1 [K05700]
- Actn (122854672): alpha-actinin, sarcomeric isoform X1 [K05699]
- RhoGAPp190 (122857835): rho GTPase-activating protein 190 isoform X1 [K05732]
- Egfr (122860326): LOW QUALITY PROTEIN: epidermal growth factor receptor [K04361; EC 2.7.10.1]
- Cad96Ca (122859164): tyrosine kinase receptor Cad96Ca isoform X1 [K04362; EC 2.7.10.1]
- 122858226: ras-like protein 1 [K07827]
- 122858231: GTPase HRas-like [K07827]
- 122858395: ras-like protein 1 [K07827]
- 122849310: ras-related protein M-Ras-like [K07831]
- Ras64B (122849855): ras-like protein 2 [K07830]
- Dsor1 (122859778): dual specificity mitogen-activated protein kinase kinase dSOR1 [K04368; EC 2.7.12.2]
- rl (122857312): mitogen-activated protein kinase 1 [K04371; EC 2.7.11.24]
- 122854877: leucine-rich repeat protein soc-2 homolog [K19613]
- 14-3-3zeta (122860761): 14-3-3 protein zeta isoform X1 [K16197]
- 14-3-3epsilon (122848444): 14-3-3 protein epsilon [K06630]
- Hem (122850083): membrane-associated protein Hem [K05750]
- Abi (122858940): abl interactor 2 [K05751]
- Sra-1 (122860194): cytoplasmic FMR1-interacting protein [K05749]
- HSPC300 (122851570): probable protein BRICK1-B [K05752]
- Arp2 (122853340): actin-related protein 2 isoform X1 [K17260]
- Arp3 (122856697): actin-related protein 3B [K18584]
- Arpc1 (122850151): actin-related protein 2/3 complex subunit 1A-A [K05757]
- Arpc2 (122860400): probable actin-related protein 2/3 complex subunit 2 [K05758]
- Arpc3A (122852454): actin-related protein 2/3 complex subunit 3 [K05756]
- Arpc4 (122854603): actin-related protein 2/3 complex subunit 4 [K05755]
- Arpc5 (122852946): actin-related protein 2/3 complex subunit 5-A [K05754]
- Fak (122848346): uncharacterized protein LOC122848346 isoform X1 [K05725; EC 2.7.10.2]
- 122847434: casein kinase I-like isoform X1 [K08957; EC 2.7.11.1]
- 122847436: casein kinase I-like [K08957; EC 2.7.11.1]
- 122847439: casein kinase I-like isoform X1 [K08957; EC 2.7.11.1]
- 122847907: casein kinase I-like [K08957; EC 2.7.11.1]
- kuz (122850084): disintegrin and metalloproteinase domain-containing protein 10 isoform X1 [K06704; EC 3.4.24.81]
- 122854975: disintegrin and metalloproteinase domain-containing protein 10-like [K06704; EC 3.4.24.81]
- 122858939: disintegrin and metalloproteinase domain-containing protein 10-like [K06704; EC 3.4.24.81]
- Psn (122856046): presenilin-1 [K04505; EC 3.4.23.-]
- pen-2 (122858732): gamma-secretase subunit PEN-2 [K06170]
- Nct (122858763): nicastrin [K06171]
- aph-1 (122851513): gamma-secretase subunit Aph-1 [K06172]
- 122854197: serine/threonine-protein phosphatase PP1-beta catalytic subunit [K06269; EC 3.1.3.16]
- 122858709: serine/threonine-protein phosphatase alpha-2 isoform [K06269; EC 3.1.3.16]
- 122855322: tyrosine-protein kinase Drl isoform X1 [K05128; EC 2.7.10.1]
- dnt (122855331): tyrosine-protein kinase Dnt [K05128; EC 2.7.10.1]
- Tao (122857534): serine/threonine-protein kinase Tao isoform X1 [K04429; EC 2.7.11.1]
- lic (122852974): dual specificity mitogen-activated protein kinase kinase 3 [K04432; EC 2.7.12.2]
- 122852819: mitogen-activated protein kinase p38b-like isoform X1 [K04441; EC 2.7.11.24]
- 122852241: gamma-aminobutyric acid receptor alpha-like isoform X1 [K05175]
- Lcch3 (122852242): gamma-aminobutyric acid receptor subunit beta-like isoform X1 [K05181]
- Rdl (122856609): gamma-aminobutyric acid receptor subunit beta isoform X1 [K05181]
- Cad99C (122850021): cadherin-99C [K16500]
- 122852733: myosin-VIIa-like [K10359]
- ck (122857761): myosin-VIIa isoform X1 [K10359]
- Myo61F (122848357): unconventional myosin IC [K10356]
- 122852646: unconventional myosin-Ie-like [K10356]
- Myo31DF (122859231): unconventional myosin ID [K10356]
- Lhfpl (122860236): LHFPL tetraspan subfamily member 3 protein [K23893]
- 122860401: transmembrane inner ear expressed protein [K23907]
- 122852293: transmembrane channel-like protein 5 isoform X1 [K21988]
- 122856981: transmembrane channel-like protein 3 [K21988]
- 122860933: transmembrane channel-like protein 7 [K21988]
- Cib2 (122852915): calcium and integrin-binding family member 3 [K23837]
- ds (122855459): protein dachsous [K16507]
- ft (122856635): cadherin-related tumor suppressor [K16669]
- 122847404: arginine-glutamic acid dipeptide repeats protein isoform X1 [K05628]
- kug (122851720): fat-like cadherin-related tumor suppressor homolog isoform X1 [K16506]
- ena (122858456): protein enabled [K05746]
- stan (122848706): protocadherin-like wing polarity protein stan isoform X1 [K04600]
- Vang (122858101): vang-like protein 1 [K04510]
- 122850086: protein espinas-like isoform X1 [K04511]
- dgo (122856698): ankyrin repeat domain-containing protein 6 [K21435]
- DAAM (122853097): disheveled-associated activator of morphogenesis 1 isoform X1 [K04512]
- bsk (122861066): stress-activated protein kinase JNK [K04440; EC 2.7.11.24]

Name of this pathway: Cadherin signaling - Aphidius gifuensis
KEGG pathway agif04519
